# Oxidative phosphorylation - Paralcaligenes sp. KSB-10
KEGG pathway park00190
Organism: Paralcaligenes sp. KSB-10 (Prokaryotes > Bacteria > Betaproteobacteria > Paralcaligenes)
The steps and any description are KEGG's general ones. This genome's genes are matched to them by orthology.
Class: Metabolism > Energy metabolism

Reactions:
Succinate + Quinone => Fumarate + Hydroquinone. Quinone + Succinate <=> Hydroquinone + Fumarate (R02164, EC 1.3.5.1). Catalysed by succinate dehydrogenase flavoprotein subunit: sdhA (LSG25_09080); succinate dehydrogenase iron-sulfur subunit: LSG25_09075; succinate dehydrogenase cytochrome b subunit: sdhC (LSG25_09090); succinate dehydrogenase membrane anchor subunit: sdhD (LSG25_09085); succinate dehydrogenase flavoprotein subunit: LSG25_12730; succinate dehydrogenase iron-sulfur subunit: LSG25_12755; succinate dehydrogenase subunit C: LSG25_12750; succinate dehydrogenase subunit D: sdhC (LSG25_12745).
Ubiquinone + NADH + H+ => Ubiquinol + NAD+. Ubiquinone + NADH + H+ + 4 H+ <=> Ubiquinol + NAD+ + 4 H+ (R11945, EC 7.1.1.2). Catalysed by NADH-quinone oxidoreductase subunit A: LSG25_09790; NADH-quinone oxidoreductase subunit B: LSG25_09785; NADH-quinone oxidoreductase subunit C: LSG25_09780; NADH-quinone oxidoreductase subunit D: LSG25_09775; NADH-quinone oxidoreductase subunit E: nuoE (LSG25_09770); NADH-quinone oxidoreductase subunit F: nuoF (LSG25_09765); NADH-quinone oxidoreductase subunit G: nuoG (LSG25_09760); NADH-quinone oxidoreductase subunit H: nuoH (LSG25_09755); NADH-quinone oxidoreductase subunit I: nuoI (LSG25_09750); NADH-quinone oxidoreductase subunit J: LSG25_09745; NADH-quinone oxidoreductase subunit K: nuoK (LSG25_09740); NADH-quinone oxidoreductase subunit L: nuoL (LSG25_09735); NADH-quinone oxidoreductase subunit M: LSG25_09730; NADH-quinone oxidoreductase subunit N: nuoN (LSG25_09725).

Other genes on the map:
LSG25_02940: NAD(P)/FAD-dependent oxidoreductase [K03885; EC 1.6.5.9]
petA (LSG25_14755): ubiquinol-cytochrome c reductase iron-sulfur subunit [K00411; EC 7.1.1.8]
LSG25_14760: cytochrome bc complex cytochrome b subunit [K00412]
LSG25_14765: cytochrome c1 [K00413]
cyoE (LSG25_17375): heme o synthase [K02257; EC 2.5.1.141]
cyoD (LSG25_11455): cytochrome o ubiquinol oxidase subunit IV [K02300]
LSG25_17400: cytochrome c oxidase subunit 3 [K02276; EC 7.1.1.9]
LSG25_09400: cbb3-type cytochrome c oxidase subunit I [K02274; EC 7.1.1.9]
ctaD (LSG25_17415): cytochrome c oxidase subunit I [K02274; EC 7.1.1.9]
LSG25_09405: hypothetical protein [K02275; EC 7.1.1.9]
coxB (LSG25_17420): cytochrome c oxidase subunit II [K02275; EC 7.1.1.9]
LSG25_17380: COX15/CtaA family protein [K02259; EC 1.17.99.9]
LSG25_19260: cbb3-type cytochrome c oxidase subunit I [K00404; EC 7.1.1.9]
LSG25_19265: cbb3-type cytochrome c oxidase subunit II [K00405]
cyoC (LSG25_11460): cytochrome o ubiquinol oxidase subunit III [K02299]
cyoB (LSG25_11465): cytochrome o ubiquinol oxidase subunit I [K02298; EC 7.1.1.3]
cyoA (LSG25_11470): ubiquinol oxidase subunit II [K02297; EC 7.1.1.3]
LSG25_10460: cytochrome ubiquinol oxidase subunit I [K00425; EC 7.1.1.7]
LSG25_12310: cytochrome ubiquinol oxidase subunit I [K00425; EC 7.1.1.7]
LSG25_10455: cytochrome d ubiquinol oxidase subunit II [K00426; EC 7.1.1.7]
cydB (LSG25_12305): cytochrome d ubiquinol oxidase subunit II [K00426; EC 7.1.1.7]
cydX (LSG25_12300): cytochrome bd-I oxidase subunit CydX [K00424; EC 7.1.1.7]
LSG25_08015: cytochrome c family protein [K08738]
LSG25_20405: c-type cytochrome [K08738]
atpA (LSG25_18125): F0F1 ATP synthase subunit alpha [K02111; EC 7.1.2.2, 7.2.2.1]
atpD (LSG25_18135): F0F1 ATP synthase subunit beta [K02112; EC 7.1.2.2, 7.2.2.1]
atpG (LSG25_18130): F0F1 ATP synthase subunit gamma [K02115]
LSG25_18120: F0F1 ATP synthase subunit delta [K02113]
LSG25_18140: F0F1 ATP synthase subunit epsilon [K02114]
atpB (LSG25_18105): F0F1 ATP synthase subunit A [K02108]
LSG25_18115: F0F1 ATP synthase subunit B [K02109]
atpE (LSG25_18110): F0F1 ATP synthase subunit C [K02110]
ppa (LSG25_03760): inorganic diphosphatase [K01507; EC 3.6.1.1]
ppk1 (LSG25_07485): polyphosphate kinase 1 [K00937; EC 2.7.4.1]

Modules complete in this genome:
Fumarate reductase, prokaryotes (M00150)
Cytochrome bd ubiquinol oxidase (M00153)
NADH:quinone oxidoreductase, prokaryotes (M00144)
Succinate dehydrogenase, prokaryotes (M00149)
Cytochrome bc1 complex respiratory unit (M00151)
Cytochrome c oxidase, prokaryotes (M00155)
Cytochrome o ubiquinol oxidase (M00417)
F-type ATPase, prokaryotes and chloroplasts (M00157)
